Lipid IV(A) biosynthesis in Flavobacterium lacus

Class: Glycolipid biosynthesis. Proteins placed by automatic annotation (unreviewed entries).

Sub-pathway: lipid IV(A) from (3R)-3-hydroxytetradecanoyl-[acyl-carrier-protein] and UDP-N-acetyl-alpha-D-glucosamine
Step 2 of 6: UDP-3-O-acyl-N-acetylglucosamine deacetylase (EC 3.5.1.108); 3-hydroxyacyl-[acyl-carrier-protein] dehydratase (EC 4.2.1.59). Genes: lpxC (B0I10_11361, A0A328WNT0)
  a UDP-3-O-[(3R)-3-hydroxyacyl]-N-acetyl-alpha-D-glucosamine + H2O = a UDP-3-O-[(3R)-3-hydroxyacyl]-alpha-D-glucosamine + acetate [RHEA:67816]
  a (3R)-hydroxyacyl-[ACP] = a (2E)-enoyl-[ACP] + H2O [RHEA:13097]
Step 6 of 6: tetraacyldisaccharide 4'-kinase (EC 2.7.1.130). Genes: lpxK (B0I10_11436, A0A328WKT2)
  a lipid A disaccharide + ATP = a lipid IVA + ADP + H(+) [RHEA:67840]
